Pathway: Pentose and glucuronate interconversions - Alteromonas mediterranea U8
KEGG pathway amao00040
Organism: Alteromonas mediterranea U8 (Prokaryotes > Bacteria > other Gammaproteobacteria > Alteromonas)
Genes are placed on KEGG's reference pathway by orthology. The organism may not use every step.
Class: Metabolism > Carbohydrate metabolism

Glucuronate degradation, glucuronate => pyruvate + glyceraldehyde-3P (module M00061, complete in this genome):
(1) D-Glucuronate <=> D-Fructuronate (R01482, EC 5.3.1.12). Catalysed by glucuronate isomerase: I634_11845.
(2) D-Fructuronate <=> D-Mannonate. D-Mannonate + NAD+ <=> D-Fructuronate + NADH + H+ (R02454, EC 1.1.1.57). Catalysed by fructuronate reductase: I634_11850.
(3) D-Mannonate <=> 2-Dehydro-3-deoxy-D-gluconate. D-Mannonate <=> 2-Dehydro-3-deoxy-D-gluconate + H2O (R05606, EC 4.2.1.8). Catalysed by mannonate dehydratase: I634_15625.
(4) 2-Dehydro-3-deoxy-D-gluconate <=> 2-Dehydro-3-deoxy-6-phospho-D-gluconate. ATP + 2-Dehydro-3-deoxy-D-gluconate <=> ADP + 2-Dehydro-3-deoxy-6-phospho-D-gluconate (R01541, EC 2.7.1.45). Catalysed by 2-dehydro-3-deoxygluconokinase: I634_11860, I634_16075.
(5) 2-Dehydro-3-deoxy-6-phospho-D-gluconate <=> Pyruvate + D-Glyceraldehyde 3-phosphate. 2-Dehydro-3-deoxy-6-phospho-D-gluconate <=> D-Glyceraldehyde 3-phosphate + Pyruvate (R05605, EC 4.1.2.14). Catalysed by 2-dehydro-3-deoxyphosphogluconate aldolase / (4S)-4-hydroxy-2-oxoglutarate aldolase: I634_11700, I634_11855, I634_16070.

Further reactions:
UDP-glucose <=> UDP-glucuronate. UDP-glucose + H2O + 2 NAD+ <=> UDP-glucuronate + 2 NADH + 2 H+ (R00286, EC 1.1.1.22). Catalysed by UDPglucose 6-dehydrogenase: I634_16900.
Pectin => Pectate. Pectin + n H2O <=> n Methanol + Pectate (R02362, EC 3.1.1.11). Catalysed by pectinesterase: I634_11885.
D-Glucose 1-phosphate => UDP-glucose. UTP + D-Glucose 1-phosphate <=> Diphosphate + UDP-glucose (R00289, EC 2.7.7.9). Catalysed by UTP--glucose-1-phosphate uridylyltransferase: I634_04880.
D-Galacturonate <=> D-Tagaturonate (R01983, EC 5.3.1.12). Catalysed by glucuronate isomerase: I634_11845.
D-Altronate => 2-Dehydro-3-deoxy-D-gluconate. D-Altronate <=> 2-Dehydro-3-deoxy-D-gluconate + H2O (R01540, EC 4.2.1.7). Catalysed by altronate hydrolase: I634_11840.
5-Dehydro-4-deoxy-D-glucuronate <=> (4S)-4,6-Dihydroxy-2,5-dioxohexanoate (R04383, EC 5.3.1.17). Catalysed by 4-deoxy-L-threo-5-hexosulose-uronate ketol-isomerase: I634_11815.
2-Dehydro-3-deoxy-D-gluconate <=> (4S)-4,6-Dihydroxy-2,5-dioxohexanoate. 2-Dehydro-3-deoxy-D-gluconate + NAD+ <=> (4S)-4,6-Dihydroxy-2,5-dioxohexanoate + NADH + H+ (R01542, EC 1.1.1.127). Catalysed by 2-dehydro-3-deoxy-D-gluconate 5-dehydrogenase: I634_11810.
D-Ribulose 5-phosphate <=> D-Xylulose 5-phosphate (R01529, EC 5.1.3.1). Catalysed by ribulose-phosphate 3-epimerase: I634_02485.

Modules complete in this genome:
Glucuronate degradation, glucuronate => pyruvate + glyceraldehyde-3P (M00061)
